Protoheme biosynthesis in Puccinia striiformis f. sp. tritici PST-78

Class: Porphyrin-containing compound metabolism. Proteins placed by automatic annotation (unreviewed entries).

Sub-pathway: protoheme from protoporphyrin-IX
Step 1 of 1: protoporphyrin ferrochelatase (EC 4.98.1.1). Genes: PSTG_08132 (A0A0L0VH27)
  heme b + 2 H(+) = protoporphyrin IX + Fe(2+) [RHEA:22584]
